LRRTM4
Organism: Ovis aries

Ligands in cell-cell communication lists:
1. GPC1: listed by ConnectomeDB2025; inferred from the human pair; PMID 23911103
2. GPC3: listed by ConnectomeDB2025; inferred from the human pair; PMID 23911103
3. GPC4: listed by ConnectomeDB2025; inferred from the human pair; PMID 23911103
4. GPC5: listed by ConnectomeDB2025; inferred from the human pair; PMID 23911103
5. GPC6: listed by ConnectomeDB2025; inferred from the human pair; PMID 23911103
6. NRXN1: listed by ConnectomeDB2025; inferred from the human pair; PMID 20064387, 23911103, 31995730